XMP biosynthesis via de novo pathway in Poecilia formosa

Class: Purine metabolism. Proteins placed by automatic annotation (unreviewed entries).

Sub-pathway: XMP from IMP
Step 1 of 1: IMP dehydrogenase (EC 1.1.1.205). Genes: IMPDH (A0A087XLQ7)
  IMP + NAD(+) + H2O = XMP + NADH + H(+) [RHEA:11708]
